Selenocysteinyl-tRNA(Sec) biosynthesis in Glossina brevipalpis

Class: Aminoacyl-tRNA biosynthesis. Proteins placed by automatic annotation (unreviewed entries).

Sub-pathway: selenocysteinyl-tRNA(Sec) from L-seryl-tRNA(Sec) (archaeal/eukaryal route)
Step 2 of 2: O-phospho-L-seryl-tRNA(Sec):L-selenocysteinyl-tRNA synthase (EC 2.9.1.2). Genes: GBRI027416 (A0A1A9WPR3)
  O-phospho-L-seryl-tRNA(Sec) + selenophosphate + H2O = L-selenocysteinyl-tRNA(Sec) + 2 phosphate [RHEA:25041]
